Riboflavin biosynthesis in Bradyrhizobium niftali

Class: Cofactor biosynthesis. Proteins placed by automatic annotation (unreviewed entries).

Sub-pathway: 2-hydroxy-3-oxobutyl phosphate from D-ribulose 5-phosphate
Step 1 of 1: 3,4-dihydroxy-2-butanone-4-phosphate synthase (EC 4.1.99.12). Genes: ribB (E4K65_31275, A0A4Y9LLZ4)
  D-ribulose 5-phosphate = (2S)-2-hydroxy-3-oxobutyl phosphate + formate + H(+) [RHEA:18457]

Sub-pathway: 5-amino-6-(D-ribitylamino)uracil from GTP
Step 2 of 4: diaminohydroxyphosphoribosylaminopyrimidine deaminase (EC 3.5.4.26); 5-amino-6-(5-phosphoribosylamino)uracil reductase (EC 1.1.1.193). Genes: ribD (E4K65_22870, A0A4Y9LTD3)
  2,5-diamino-6-hydroxy-4-(5-phosphoribosylamino)-pyrimidine + H2O + H(+) = 5-amino-6-(5-phospho-D-ribosylamino)uracil + NH4(+) [RHEA:21868]
  5-amino-6-(5-phospho-D-ribitylamino)uracil + NADP(+) = 5-amino-6-(5-phospho-D-ribosylamino)uracil + NADPH + H(+) [RHEA:17845]

Sub-pathway: riboflavin from 2-hydroxy-3-oxobutyl phosphate and 5-amino-6-(D-ribitylamino)uracil
Step 1 of 2: 6,7-dimethyl-8-ribityllumazine synthase (EC 2.5.1.78). Genes: ribH (E4K65_25870, A0A4Y9LQL2), ribH (E4K65_22860, A0A4Y9LU66)
  (2S)-2-hydroxy-3-oxobutyl phosphate + 5-amino-6-(D-ribitylamino)uracil = 6,7-dimethyl-8-(1-D-ribityl)lumazine + phosphate + 2 H2O + H(+) [RHEA:26152]

Not placed at a step:
Other members. Genes: E4K65_31850 (A0A4Y9LKD6)
